Organism: Faucicola osloensis. Proteins placed by automatic annotation (unreviewed entries).

Sub-pathway: glycine from L-serine
Step 1 of 1: glycine hydroxymethyltransferase (EC 2.1.2.1). Genes: glyA2 (NCTC10465_00268, A0A378Q754)
  (6R)-5,10-methylene-5,6,7,8-tetrahydrofolate + glycine + H2O = (6S)-5,6,7,8-tetrahydrofolate + L-serine [RHEA:15481]

Pathway: glycine biosynthesis (amino-acid biosynthesis) in Faucicola osloensis.
